Isomerases: racemases and epimerases (EC 5.1) in the metabolic network rhea_ALIF1 of Aliivibrio fischeri (strain ATCC 700601 / ES114) (Vibrio fischeri)

- glutamate racemase: D-glutamate <=> L-glutamate [generic compartment 1]. Genes: murI. EC 5.1.1.3
- N-acylglucosamine-6-phosphate 2-epimerase: an N-acyl-D-mannosamine 6-phosphate <=> an N-acyl-D-glucosamine 6-phosphate [generic compartment 1]. Genes: VF_RS03465. EC 5.1.3.9
- ADP-glyceromanno-heptose 6-epimerase: ADP-D-glycero-beta-D-manno-heptose <=> ADP-L-glycero-beta-D-manno-heptose [generic compartment 1]. Genes: rfaD. EC 5.1.3.20
- 3-hydroxybutyryl-CoA epimerase: (3S)-3-hydroxybutanoyl-CoA <=> (3R)-3-hydroxybutanoyl-CoA [generic compartment 1]. Genes: fadB or fadJ. EC 5.1.2.3
- diaminopimelate epimerase: meso-2,6-diaminopimelate <=> (2S,6S)-2,6-diaminopimelate [generic compartment 1]. Genes: dapF. EC 5.1.1.7
